N-acetylneuraminate degradation in Arthrobacter alpinus

Class: Amino-sugar metabolism. Proteins placed by automatic annotation (unreviewed entries).

Sub-pathway: D-fructose 6-phosphate from N-acetylneuraminate
Step 3 of 5: N-acylglucosamine-6-phosphate 2-epimerase (EC 5.1.3.9). Genes: nanE (AOC05_18255, A0A0M3UH38)
  an N-acyl-D-glucosamine 6-phosphate = an N-acyl-D-mannosamine 6-phosphate [RHEA:23932]
Step 5 of 5: glucosamine-6-phosphate deaminase (EC 3.5.99.6). Genes: nagB (AOC05_10045, A0A0M4QG24)
  alpha-D-glucosamine 6-phosphate + H2O = beta-D-fructose 6-phosphate + NH4(+) [RHEA:12172]
